Organism: Zea mays
Source: MapMan bin assignment (PLAZA 5.0)

Genes assigned to this bin (2):
- LOC100191571 (Mannose-1-phosphate guanylyltransferase 1)
- LOC100192721 (Mannose-1-phosphate guanylyltransferase 1)

MapMan bin: Carbohydrate metabolism > nucleotide sugar biosynthesis > GDP-D-mannose biosynthesis > GDP-D-mannose pyrophosphorylase activator (KONJAC)
Identifier: 3.13.1.2
Parent bin: Carbohydrate metabolism > nucleotide sugar biosynthesis > GDP-D-mannose biosynthesis
